MapMan bin: Carbohydrate metabolism > nucleotide sugar biosynthesis > UDP-D-glucuronic acid biosynthesis > myo-inositol oxidation pathway (MIOP) > D-glucuronic acid kinase
Species: Lotus japonicus
Database: MapMan bin assignment (MapMan store resource 543)
Identifier: 3.13.3.2.2
Parent bin: Carbohydrate metabolism > nucleotide sugar biosynthesis > UDP-D-glucuronic acid biosynthesis > myo-inositol oxidation pathway (MIOP)

Genes assigned to this bin (1):
- lotjagi2g1v0239500
